MapMan bin: Protein homeostasis > proteolysis > metallopeptidase activities > FtsH endopeptidase activities
Species: Durio zibethinus
Database: MapMan bin assignment (PLAZA 5.0)
Identifier: 19.4.5.8
Parent bin: Protein homeostasis > proteolysis > metallopeptidase activities
Child terms with annotated genes: Protein homeostasis > proteolysis > metallopeptidase activities > FtsH endopeptidase activities > FtsH mitochondrial protease complexes (8); Protein homeostasis > proteolysis > metallopeptidase activities > FtsH endopeptidase activities > FtsH plastidial protease complexes (5)

Protein homeostasis > proteolysis > metallopeptidase activities > FtsH endopeptidase activities > FtsH mitochondrial protease complexes (8):
- Duzib168G1631
- Duzib168G0634
- Duzib093G1630
- Duzib205G0954
- Duzib150G1411
- Duzib264G1064
- Duzib187G1482
- Duzib150G0241

Protein homeostasis > proteolysis > metallopeptidase activities > FtsH endopeptidase activities > FtsH plastidial protease complexes (5):
Duzib264G0220, Duzib116G0870, Duzib093G0369, Duzib150G0876, Duzib251G0760
